MapMan bin: Protein biosynthesis > translation initiation > Pre-Initiation Complex (PIC) module > eIF2 Met-tRNA binding factor activity > eIF2-GDP recycling complex (eIF2B) > component eIF2B-epsilon
Species: Musa acuminata
Database: MapMan bin assignment (PLAZA 5.0)
Identifier: 17.4.1.2.3.5
Parent bin: Protein biosynthesis > translation initiation > Pre-Initiation Complex (PIC) module > eIF2 Met-tRNA binding factor activity > eIF2-GDP recycling complex (eIF2B)

Genes assigned to this bin (1):
- Ma03_g06260
